Phenylacetate degradation in Xenorhabdus thuongxuanensis

Class: Aromatic compound metabolism. Proteins placed by automatic annotation (unreviewed entries).

Member: phenylacetate--CoA ligase (EC 6.2.1.30). Genes: Xentx_02712 (A0A1Q5TWD5)
  2-phenylacetate + ATP + CoA = phenylacetyl-CoA + AMP + diphosphate [RHEA:20956]
